# Fatty acid elongation - Plasmodium reichenowi
KEGG pathway prei00062
Organism: Plasmodium reichenowi (Eukaryotes > Protists > Alveolates > Apicomplexans)
Projected from a reference pathway through KEGG orthologs, so not all of it need apply to this organism.
Class: Metabolism > Lipid metabolism

Reactions:
- Malonyl-CoA + Very-long-chain acyl-CoA => Very-long-chain 3-oxoacyl-CoA. Very-long-chain acyl-CoA + Malonyl-CoA <=> Very-long-chain 3-oxoacyl-CoA + CO2 + CoA (R10825, EC 2.3.1.199). Catalysed by elongation of very long chain fatty acids protein 4: PRSY57_0604500.
- Very-long-chain 3-oxoacyl-CoA => Very-long-chain (3R)-3-hydroxyacyl-CoA. Very-long-chain (3R)-3-hydroxyacyl-CoA + NADP+ <=> Very-long-chain 3-oxoacyl-CoA + NADPH + H+ (R10826, EC 1.1.1.330). Catalysed by 17beta-estradiol 17-dehydrogenase / very-long-chain 3-oxoacyl-CoA reductase: PRSY57_0419200.
- Very-long-chain (3R)-3-hydroxyacyl-CoA => Very-long-chain trans-2,3-dehydroacyl-CoA. Very-long-chain (3R)-3-hydroxyacyl-CoA <=> Very-long-chain trans-2,3-dehydroacyl-CoA + H2O (R10827, EC 4.2.1.134). Catalysed by very-long-chain (3R)-3-hydroxyacyl-CoA dehydratase: PRSY57_0019600.
- Very-long-chain trans-2,3-dehydroacyl-CoA => Long-chain acyl-CoA. Very-long-chain acyl-CoA + NADP+ <=> Very-long-chain trans-2,3-dehydroacyl-CoA + NADPH + H+ (R10828, EC 1.3.1.93). Catalysed by very-long-chain enoyl-CoA reductase: PRSY57_1134300.

Modules complete in this genome:
- Fatty acid elongation in endoplasmic reticulum (M00415)
